LPS lipid A biosynthesis in Weissella oryzae SG25

Class: Bacterial outer membrane biogenesis. Proteins placed by automatic annotation (unreviewed entries).

Member: UDP-N-acetylglucosamine diphosphorylase (EC 2.7.7.23); glucosamine-1-phosphate N-acetyltransferase (EC 2.3.1.157). Genes: glmU (WOSG25_060570, A0A069CU62)
  N-acetyl-alpha-D-glucosamine 1-phosphate + UTP + H(+) = UDP-N-acetyl-alpha-D-glucosamine + diphosphate [RHEA:13509]
  alpha-D-glucosamine 1-phosphate + acetyl-CoA = N-acetyl-alpha-D-glucosamine 1-phosphate + CoA + H(+) [RHEA:13725]
